Carbon fixation pathways in prokaryotes - Streptomyces rubrolavendulae
KEGG pathway srn00720
Organism: Streptomyces rubrolavendulae (Prokaryotes > Bacteria > Actinomycetota > Streptomyces)
Derived from the reference map by orthology, which does not show that the pathway is active here.
Class: Metabolism > Energy metabolism

Carbon fixation is an important pathway for autotrophs living in various environments. Plants and cyanobacteria fix CO2 as organic compounds using solar energy mainly by the reductive pentose phosphate cycle (also called Calvin cycle, Calvin-Benson cycle, or Calvin-Benson-Bassham cycle). There are, at least, five additional carbon fixation pathways known to exist in autotrophic bacteria and archaea, which differ in reducing compounds, energy source, and oxygen sensitivity of enzymes. (i) The reductive citric acid cycle (Arnon-Buchanan cycle) is found in microaerophiles and anaerobes, such as green sulfur bacteria. In one complete turn of this cycle, four molecules of CO2 are fixed by the enzymes that are sensitive to oxygen, resulting in the production of one molecule of oxaloacetate, which is itself an intermediate of the cycle. (ii) The reductive acetyl-CoA pathway (Wood-Ljungdahl pathway) is found in strictly anaerobic bacteria and archaea (Proteobacteria, Planctomycetes, Spirochaetes, and Euryarchaeota), some of which are methane-forming. A bifunctional enzyme, carbon monoxide dehydrogenase/acetyl-CoA synthase, catalyzes the reactions from CO2 to CO and from CO2 to a methyl group, and then to generate acetyl-CoA. (iii) The 3-hydroxypropionate bicycle is found in some green non-sulphur bacteria of the family Chloroflexaceae. In one complete turn of this bicycle, three molecules of bicarbonate are converted into one molecule of pyruvate. In addition, this bicycle provides the secondary benefit of useful intermediates for biosynthesis: acetyl-CoA, glyoxylate, and succinyl-CoA. (iv) The hydroxypropionate-hydroxybutyrate cycle is found in aerobic Crenarchaeota, Acidianus, Metallosphaera, and Sulfolobales. Some of the intermediates and the carboxylation reactions are the same as in the 3-hydroxypropionate bicycle. One complete turn of this cycle generates two molecules of acetyl-CoA, one of which is reutilized in the the cycle and the other is removed for cell material biosynthesis. (v) The dicarboxylate-hydroxybutyrate cycle was named after its intermediates: succinate (a kind of dicarboxylate) and hydroxybutyrate. This cycle has been found only in Ignicoccus hospitals, a strictly anaerobic hyperthermophilic archaea. Recent genome study suggests that this cycle may exist in Desulfurococcales (to which Ignicoccus belongs) and Thermoproteales (a taxon close to the origin of archaea). The first half of the cycle, from acetyl-CoA to succinate-CoA, corresponds to the reductive citric acid cycle and the latter half of the cycle, from succinate-CoA to two molecules of acetyl-CoA, corresponds to the hydroxypropionate-hydroxybutyrate cycle.

[Phosphate acetyltransferase-acetate kinase pathway, acetyl-CoA => acetate (module M00579, complete in this genome)]
1. Acetyl-CoA <=> Acetyl phosphate. Acetyl-CoA + Orthophosphate <=> CoA + Acetyl phosphate (R00230, EC 2.3.1.8). Catalysed by phosphate acetyltransferase: pta (A4G23_04007).
2. Acetyl phosphate <=> Acetate. ATP + Acetate <=> ADP + Acetyl phosphate (R00315, EC 2.7.2.1). Catalysed by acetate kinase: ackA (A4G23_04006).

[Reductive citrate cycle (Arnon-Buchanan cycle) (module M00173, partly present)]
1. Acetyl-CoA => Pyruvate. 2 Reduced ferredoxin + Acetyl-CoA + CO2 + 2 H+ <=> 2 Oxidized ferredoxin + Pyruvate + CoA (R01196, EC 1.2.7.11). Catalysed by 2-oxoglutarate/2-oxoacid ferredoxin oxidoreductase subunit alpha: korA (A4G23_03280); 2-oxoglutarate/2-oxoacid ferredoxin oxidoreductase subunit beta: korB (A4G23_03279).
2. Pyruvate => Phosphoenolpyruvate. ATP + Pyruvate + Orthophosphate <=> AMP + Phosphoenolpyruvate + Diphosphate (R00206, EC 2.7.9.1). Catalysed by pyruvate, orthophosphate dikinase: ppdK_1 (A4G23_00258), ppdK_2 (A4G23_01589).
3. Phosphoenolpyruvate => Oxaloacetate. Orthophosphate + Oxaloacetate <=> H2O + Phosphoenolpyruvate + CO2 (R00345, EC 4.1.1.31). Catalysed by phosphoenolpyruvate carboxylase: ppc (A4G23_02157).
4. Oxaloacetate => (S)-Malate. (S)-Malate + NAD+ <=> Oxaloacetate + NADH + H+ (R00342, EC 1.1.1.37). Catalysed by malate dehydrogenase: mdh (A4G23_03498).
5. (S)-Malate <=> Fumarate. (S)-Malate <=> Fumarate + H2O (R01082, EC 4.2.1.2). Catalysed by fumarate hydratase, class I: fumB (A4G23_03697); fumarate hydratase, class II: fumC (A4G23_03695).
6. Fumarate <=> Succinate. Quinone + Succinate <=> Hydroquinone + Fumarate (R02164, EC 1.3.5.1). Catalysed by succinate dehydrogenase flavoprotein subunit: sdhA (A4G23_03521), frdA (A4G23_05234); succinate dehydrogenase iron-sulfur subunit: sdhB (A4G23_03520), frdB (A4G23_05235); succinate dehydrogenase cytochrome b subunit: A4G23_03523, A4G23_05233; succinate dehydrogenase membrane anchor subunit: A4G23_03522.
7. Succinate => Succinyl-CoA. ATP + Succinate + CoA <=> ADP + Orthophosphate + Succinyl-CoA (R00405, EC 6.2.1.5). Catalysed by succinyl-CoA synthetase alpha subunit: sucD (A4G23_03480); succinyl-CoA synthetase beta subunit: sucC (A4G23_03479).
8. Succinyl-CoA => 2-Oxoglutarate. 2 Reduced ferredoxin + Succinyl-CoA + CO2 + 2 H+ <=> 2 Oxidized ferredoxin + 2-Oxoglutarate + CoA (R01197, EC 1.2.7.11, 1.2.7.3). Catalysed by 2-oxoglutarate/2-oxoacid ferredoxin oxidoreductase subunit alpha: korA; 2-oxoglutarate/2-oxoacid ferredoxin oxidoreductase subunit beta: korB.
9. 2-Oxoglutarate => Isocitrate. Isocitrate + NADP+ <=> 2-Oxoglutarate + CO2 + NADPH + H+ (R00267, EC 1.1.1.42). Catalysed by isocitrate dehydrogenase: icd (A4G23_05108).
10. Isocitrate => cis-Aconitate. Isocitrate <=> cis-Aconitate + H2O (R01900, EC 4.2.1.3). Catalysed by aconitate hydratase: acnA (A4G23_04626).
11. cis-Aconitate => Citrate. Citrate <=> cis-Aconitate + H2O (R01325, EC 4.2.1.3). Catalysed by aconitate hydratase: acnA.
12. Citrate => (3S)-Citryl-CoA. Reaction R01322. No gene is listed for this step.
13. (3S)-Citryl-CoA => Oxaloacetate + Acetyl-CoA. Reaction R00354. No gene is listed for this step.

[Further reactions]
  (S)-Methylmalonyl-CoA => (R)-Methylmalonyl-CoA. (R)-Methylmalonyl-CoA <=> (S)-Methylmalonyl-CoA (R02765, EC 5.1.99.1). Catalysed by methylmalonyl-CoA/ethylmalonyl-CoA epimerase: A4G23_03986.
  (R)-Methylmalonyl-CoA <=> Succinyl-CoA (R00833, EC 5.4.99.2). Catalysed by methylmalonyl-CoA mutase, N-terminal domain: scpA_3 (A4G23_03551).
  Acetoacetyl-CoA => Acetyl-CoA. 2 Acetyl-CoA <=> CoA + Acetoacetyl-CoA (R00238, EC 2.3.1.9). Catalysed by acetyl-CoA C-acetyltransferase: thlA (A4G23_02103), A4G23_03987, fadA (A4G23_05009).
  10-Formyltetrahydrofolate => 5,10-Methenyltetrahydrofolate. 5,10-Methenyltetrahydrofolate + H2O <=> 10-Formyltetrahydrofolate + H+ (R01655, EC 3.5.4.9). Catalysed by methylenetetrahydrofolate dehydrogenase (NADP+) / methenyltetrahydrofolate cyclohydrolase: folD_1 (A4G23_03495), folD_2 (A4G23_05433).
  5,10-Methenyltetrahydrofolate => 5,10-Methylenetetrahydrofolate. 5,10-Methylenetetrahydrofolate + NADP+ <=> 5,10-Methenyltetrahydrofolate + NADPH (R01220, EC 1.5.1.5). Catalysed by methylenetetrahydrofolate dehydrogenase (NADP+) / methenyltetrahydrofolate cyclohydrolase: folD_1, folD_2.
  5,10-Methylenetetrahydrofolate => 5-Methyltetrahydrofolate. 5-Methyltetrahydrofolate + NAD+ <=> 5,10-Methylenetetrahydrofolate + NADH + H+ (R07168, EC 1.5.1.54). Catalysed by methylenetetrahydrofolate reductase (NADH): metF (A4G23_01293).
  Acetate => Acetyl-CoA. ATP + Acetate + CoA <=> AMP + Diphosphate + Acetyl-CoA (R00235, EC 6.2.1.1). Catalysed by acetyl-CoA synthetase: acsA_2 (A4G23_03024), acsA_3 (A4G23_04825).

[Compounds on the reference map, across all species]
CO2; Pyruvate; Acetyl-CoA; 2-Oxoglutarate; Acetate; Oxaloacetate; Succinate; Glyoxylate; Formate; Phosphoenolpyruvate; Malonyl-CoA; Succinyl-CoA; Propanoyl-CoA; Tetrahydrofolate; Fumarate; 5,10-Methylenetetrahydrofolate; (S)-Malate; Citrate; 3-Oxopropanoate; Acetyl phosphate; Succinate semialdehyde; 10-Formyltetrahydrofolate; CO; HCO3-; Isocitrate; Acetoacetyl-CoA; cis-Aconitate; 5-Methyltetrahydrofolate; 5,10-Methenyltetrahydrofolate; (3S)-Citryl-CoA; (S)-Methylmalonyl-CoA; Crotonoyl-CoA; Propenoyl-CoA; 4-Hydroxybutanoic acid; (3S)-Citramalyl-CoA; 3-Hydroxypropanoate; (S)-3-Hydroxybutanoyl-CoA; (R)-Methylmalonyl-CoA; L-Malyl-CoA; 3-Hydroxypropionyl-CoA; L-erythro-3-Methylmalyl-CoA; 2-Methylfumaryl-CoA; 4-Hydroxybutyryl-CoA; 3-Methylfumaryl-CoA

[Modules complete in this genome]
  Phosphate acetyltransferase-acetate kinase pathway, acetyl-CoA => acetate (M00579)

[Related pathways]
  Carbon fixation by Calvin cycle
